Glycine biosynthesis in Lacrimispora xylanisolvens

Class: Amino-acid biosynthesis. Proteins placed by automatic annotation (unreviewed entries).

Sub-pathway: glycine from L-serine
Step 1 of 1: glycine hydroxymethyltransferase (EC 2.1.2.1). Genes: glyA (BXY41_113151, A0A2S6HMV1)
  (6R)-5,10-methylene-5,6,7,8-tetrahydrofolate + glycine + H2O = (6S)-5,6,7,8-tetrahydrofolate + L-serine [RHEA:15481]
